A KEGG organism pathway
Organism: Gulosibacter molinativorax (Prokaryotes > Bacteria > Actinomycetota > Gulosibacter)
Derived from the reference map by orthology, which does not show that the pathway is active here.

Reaction sequence 1:
1) IMP => Xanthosine 5'-phosphate. IMP + NAD+ + H2O <=> Xanthosine 5'-phosphate + NADH + H+ (R01130, EC 1.1.1.205). Catalysed by IMP dehydrogenase: guaB (GMOLON4_3117), guaC (GMOLON4_3122).
2) Xanthosine 5'-phosphate => GMP. ATP + Xanthosine 5'-phosphate + Ammonia <=> AMP + Diphosphate + GMP (R01230, EC 6.3.5.2). Catalysed by GMP synthase (glutamine-hydrolysing): guaA (GMOLON4_3127). Alternatively: ATP + Xanthosine 5'-phosphate + L-Glutamine + H2O <=> AMP + Diphosphate + GMP + L-Glutamate (R01231, EC 6.3.5.2). Catalysed by GMP synthase (glutamine-hydrolysing): guaA.
3) GMP <=> GDP. ATP + GMP <=> ADP + GDP (R00332, EC 2.7.4.8). Catalysed by guanylate kinase: gmkA (GMOLON4_717).
4) GDP <=> GTP. ATP + GDP <=> ADP + GTP (R00330, EC 2.7.4.6). Catalysed by nucleoside-diphosphate kinase: ndk (GMOLON4_242).

Reaction sequence 2:
1) IMP => N6-(1,2-Dicarboxyethyl)-AMP. GTP + IMP + L-Aspartate <=> GDP + Orthophosphate + N6-(1,2-Dicarboxyethyl)-AMP (R01135, EC 6.3.4.4). Catalysed by adenylosuccinate synthase: purA (GMOLON4_2319).
2) N6-(1,2-Dicarboxyethyl)-AMP => AMP. N6-(1,2-Dicarboxyethyl)-AMP <=> Fumarate + AMP (R01083, EC 4.3.2.2). Catalysed by adenylosuccinate lyase: purB (GMOLON4_2471).
3) AMP <=> ADP. ATP + AMP <=> 2 ADP (R00127, EC 2.7.4.3). Catalysed by adenylate kinase: adk (GMOLON4_3042).
4) ADP <=> ATP. ATP + NDP <=> ADP + Nucleoside triphosphate (R00331, EC 2.7.4.6). Catalysed by nucleoside-diphosphate kinase: ndk.

Reaction sequence 3:
1) ADP => dADP. dADP + Thioredoxin disulfide + H2O <=> Thioredoxin + ADP (R02017, EC 1.17.4.1). Catalysed by ribonucleoside-diphosphate reductase alpha chain: nrdE (GMOLON4_1635), nrdE2 (GMOLON4_948); ribonucleoside-diphosphate reductase beta chain: nrdF (GMOLON4_1634), nrdF (GMOLON4_949).
2) dADP <=> dATP. ATP + dADP <=> ADP + dATP (R01137, EC 2.7.4.6). Catalysed by nucleoside-diphosphate kinase: ndk.
3) New starting compound: GDP => dGDP. dGDP + Thioredoxin disulfide + H2O <=> GDP + Thioredoxin (R02019, EC 1.17.4.1). Catalysed by ribonucleoside-diphosphate reductase alpha chain: nrdE, nrdE2; ribonucleoside-diphosphate reductase beta chain: nrdF.
4) dGDP <=> dGTP. ATP + dGDP <=> ADP + dGTP (R01857, EC 2.7.4.6). Catalysed by nucleoside-diphosphate kinase: ndk.
5) New starting compound: CDP => dCDP. dCDP + Thioredoxin disulfide + H2O <=> Thioredoxin + CDP (R02024, EC 1.17.4.1). Catalysed by ribonucleoside-diphosphate reductase alpha chain: nrdE, nrdE2; ribonucleoside-diphosphate reductase beta chain: nrdF.
6) dCDP => dCTP. ATP + dCDP <=> ADP + dCTP (R02326, EC 2.7.4.6). Catalysed by nucleoside-diphosphate kinase: ndk.
7) New starting compound: UDP => dUDP. dUDP + Thioredoxin disulfide + H2O <=> Thioredoxin + UDP (R02018, EC 1.17.4.1). Catalysed by ribonucleoside-diphosphate reductase alpha chain: nrdE, nrdE2; ribonucleoside-diphosphate reductase beta chain: nrdF.
8) dUDP => dUTP. ATP + dUDP <=> ADP + dUTP (R02331, EC 2.7.4.6). Catalysed by nucleoside-diphosphate kinase: ndk.

Reaction sequence 4 (genes listed for only part of it):
1) 5-Phospho-alpha-D-ribose 1-diphosphate + L-Glutamine => 5-Phosphoribosylamine. 5-Phosphoribosylamine + Diphosphate + L-Glutamate <=> L-Glutamine + 5-Phospho-alpha-D-ribose 1-diphosphate + H2O (R01072, EC 2.4.2.14). Catalysed by amidophosphoribosyltransferase: purF (GMOLON4_2194).
2) 5-Phosphoribosylamine => 5'-Phosphoribosylglycinamide. Reaction R04144. No gene is listed for this step.
3) 5'-Phosphoribosylglycinamide => 5'-Phosphoribosyl-N-formylglycinamide. 10-Formyltetrahydrofolate + 5'-Phosphoribosylglycinamide <=> Tetrahydrofolate + 5'-Phosphoribosyl-N-formylglycinamide (R04325, EC 2.1.2.2). Catalysed by phosphoribosylglycinamide formyltransferase 1: purN (GMOLON4_3139).
4) 5'-Phosphoribosyl-N-formylglycinamide => 2-(Formamido)-N1-(5'-phosphoribosyl)acetamidine. ATP + 5'-Phosphoribosyl-N-formylglycinamide + L-Glutamine + H2O <=> ADP + Orthophosphate + 2-(Formamido)-N1-(5'-phosphoribosyl)acetamidine + L-Glutamate (R04463, EC 6.3.5.3). Catalysed by phosphoribosylformylglycinamidine synthase subunit PurS: purS (GMOLON4_2218); phosphoribosylformylglycinamidine synthase subunit PurQ / glutaminase: purQ (GMOLON4_2219); phosphoribosylformylglycinamidine synthase subunit PurL: purL (GMOLON4_2232).
5) 2-(Formamido)-N1-(5'-phosphoribosyl)acetamidine => Aminoimidazole ribotide. ATP + 2-(Formamido)-N1-(5'-phosphoribosyl)acetamidine <=> ADP + Orthophosphate + Aminoimidazole ribotide (R04208, EC 6.3.3.1). Catalysed by phosphoribosylformylglycinamidine cyclo-ligase: purM (GMOLON4_2192).
6) Aminoimidazole ribotide => 5-Carboxyamino-1-(5-phospho-D-ribosyl)imidazole. ATP + Aminoimidazole ribotide + HCO3- <=> ADP + Orthophosphate + 5-Carboxyamino-1-(5-phospho-D-ribosyl)imidazole (R07404, EC 6.3.4.18). Catalysed by 5-(carboxyamino)imidazole ribonucleotide synthase: purK (GMOLON4_2937).
7) 5-Carboxyamino-1-(5-phospho-D-ribosyl)imidazole <=> 1-(5-Phospho-D-ribosyl)-5-amino-4-imidazolecarboxylate (R07405, EC 5.4.99.18). Catalysed by 5-(carboxyamino)imidazole ribonucleotide mutase: purE (GMOLON4_2938).
8) 1-(5-Phospho-D-ribosyl)-5-amino-4-imidazolecarboxylate <=> 1-(5'-Phosphoribosyl)-5-amino-4-(N-succinocarboxamide)-imidazole. ATP + 1-(5-Phospho-D-ribosyl)-5-amino-4-imidazolecarboxylate + L-Aspartate <=> ADP + Orthophosphate + 1-(5'-Phosphoribosyl)-5-amino-4-(N-succinocarboxamide)-imidazole (R04591, EC 6.3.2.6). Catalysed by phosphoribosylaminoimidazole-succinocarboxamide synthase: purC (GMOLON4_2210).
9) 1-(5'-Phosphoribosyl)-5-amino-4-(N-succinocarboxamide)-imidazole <=> 1-(5'-Phosphoribosyl)-5-amino-4-imidazolecarboxamide. 1-(5'-Phosphoribosyl)-5-amino-4-(N-succinocarboxamide)-imidazole <=> Fumarate + 1-(5'-Phosphoribosyl)-5-amino-4-imidazolecarboxamide (R04559, EC 4.3.2.2). Catalysed by adenylosuccinate lyase: purB.
10) 1-(5'-Phosphoribosyl)-5-amino-4-imidazolecarboxamide => 1-(5'-Phosphoribosyl)-5-formamido-4-imidazolecarboxamide. 10-Formyltetrahydrofolate + 1-(5'-Phosphoribosyl)-5-amino-4-imidazolecarboxamide <=> Tetrahydrofolate + 1-(5'-Phosphoribosyl)-5-formamido-4-imidazolecarboxamide (R04560, EC 2.1.2.3). Catalysed by phosphoribosylaminoimidazolecarboxamide formyltransferase / IMP cyclohydrolase: purH (GMOLON4_3140).
11) 1-(5'-Phosphoribosyl)-5-formamido-4-imidazolecarboxamide <=> IMP. IMP + H2O <=> 1-(5'-Phosphoribosyl)-5-formamido-4-imidazolecarboxamide (R01127, EC 3.5.4.10). Catalysed by phosphoribosylaminoimidazolecarboxamide formyltransferase / IMP cyclohydrolase: purH.

Reaction sequence 5 (genes listed for only part of it):
1) AMP => IMP. Reaction R00181. No gene is listed for this step.
2) IMP => Inosine. IMP + H2O <=> Inosine + Orthophosphate (R01126, EC 3.1.3.5). Catalysed by 5'-nucleotidase: nagD (GMOLON4_1841).
3) From the substrate of step 1: AMP => Adenosine. AMP + H2O <=> Adenosine + Orthophosphate (R00183, EC 3.1.3.5). Catalysed by 5'-nucleotidase: nagD.
4) Adenosine => Inosine. Adenosine + H2O <=> Inosine + Ammonia (R01560, EC 3.5.4.4). Catalysed by adenosine deaminase: add (GMOLON4_2919).
5) Inosine <=> Hypoxanthine. Inosine + Orthophosphate <=> Hypoxanthine + alpha-D-Ribose 1-phosphate (R01863, EC 2.4.2.1). Catalysed by purine-nucleoside phosphorylase: deoD (GMOLON4_2922).
6) Hypoxanthine => Xanthine. Reaction R01768 or R01769. No gene is listed for this step.
7) Xanthine => Urate. Reaction R02103 or R02107. No gene is listed for this step.

Reaction sequence 6 (genes listed for only part of it):
1) GMP => Guanosine. GMP + H2O <=> Guanosine + Orthophosphate (R01227, EC 3.1.3.5). Catalysed by 5'-nucleotidase: nagD.
2) Guanosine <=> Guanine. Guanosine + Orthophosphate <=> Guanine + alpha-D-Ribose 1-phosphate (R02147, EC 2.4.2.1). Catalysed by purine-nucleoside phosphorylase: deoD.
3) Guanine => Xanthine. Reaction R01676. No gene is listed for this step.
4) Xanthine => Urate. Reaction R02103 or R02107. No gene is listed for this step.

Further reactions:
D-Ribose 5-phosphate => 5-Phospho-alpha-D-ribose 1-diphosphate. ATP + D-Ribose 5-phosphate <=> AMP + 5-Phospho-alpha-D-ribose 1-diphosphate (R01049, EC 2.7.6.1). Catalysed by ribose-phosphate pyrophosphokinase: prs (GMOLON4_1465).
1-(5'-Phosphoribosyl)-5-amino-4-imidazolecarboxamide <=> 5-Amino-4-imidazolecarboxyamide. 1-(5'-Phosphoribosyl)-5-amino-4-imidazolecarboxamide + Diphosphate <=> 5-Amino-4-imidazolecarboxyamide + 5-Phospho-alpha-D-ribose 1-diphosphate (R04378, EC 2.4.2.7). Catalysed by adenine phosphoribosyltransferase: apt (GMOLON4_1016).
Hypoxanthine => IMP. IMP + Diphosphate <=> Hypoxanthine + 5-Phospho-alpha-D-ribose 1-diphosphate (R01132, EC 2.4.2.8). Catalysed by hypoxanthine phosphoribosyltransferase: hptA (GMOLON4_2079).
Adenine <=> Deoxyadenosine. Deoxyadenosine + Orthophosphate <=> Adenine + 2-Deoxy-D-ribose 1-phosphate (R02557, EC 2.4.2.1). Catalysed by purine-nucleoside phosphorylase: deoD.
dAMP <=> dADP. ATP + dAMP <=> ADP + dADP (R01547, EC 2.7.4.3). Catalysed by adenylate kinase: adk.
dAMP <=> Deoxyadenosine. dAMP + H2O <=> Deoxyadenosine + Orthophosphate (R02088, EC 3.1.3.5). Catalysed by 5'-nucleotidase: nagD.
Deoxyadenosine => Deoxyinosine. Deoxyadenosine + H2O <=> Deoxyinosine + Ammonia (R02556, EC 3.5.4.4). Catalysed by adenosine deaminase: add.
Deoxyinosine <=> Hypoxanthine. Deoxyinosine + Orthophosphate <=> Hypoxanthine + 2-Deoxy-D-ribose 1-phosphate (R02748, EC 2.4.2.1). Catalysed by purine-nucleoside phosphorylase: deoD.
AMP <=> Adenine. AMP + Diphosphate <=> Adenine + 5-Phospho-alpha-D-ribose 1-diphosphate (R00190, EC 2.4.2.7). Catalysed by adenine phosphoribosyltransferase: apt.
Adenosine <=> Adenine. Adenosine + Orthophosphate <=> Adenine + alpha-D-Ribose 1-phosphate (R01561, EC 2.4.2.1). Catalysed by purine-nucleoside phosphorylase: deoD.
Xanthine => Xanthosine 5'-phosphate. Xanthosine 5'-phosphate + Diphosphate <=> Xanthine + 5-Phospho-alpha-D-ribose 1-diphosphate (R02142, EC 2.4.2.8). Catalysed by hypoxanthine phosphoribosyltransferase: hptA.
Xanthosine 5'-phosphate => Xanthosine. Xanthosine 5'-phosphate + H2O <=> Xanthosine + Orthophosphate (R02719, EC 3.1.3.5). Catalysed by 5'-nucleotidase: nagD.
Xanthosine <=> Xanthine. Xanthosine + Orthophosphate <=> Xanthine + alpha-D-Ribose 1-phosphate (R02297, EC 2.4.2.1). Catalysed by purine-nucleoside phosphorylase: deoD.
ADP => P1,P4-Bis(5'-adenosyl)tetraphosphate. ADP + ATP <=> Orthophosphate + P1,P4-Bis(5'-adenosyl)tetraphosphate (R00126, EC 2.7.7.53). Catalysed by ATP adenylyltransferase: GMOLON4_684.
GMP => IMP. IMP + Ammonia + NADP+ <=> GMP + NADPH + H+ (R01134, EC 1.7.1.7). Catalysed by GMP reductase: guaB (GMOLON4_1175).
Guanine => GMP. GMP + Diphosphate <=> Guanine + 5-Phospho-alpha-D-ribose 1-diphosphate (R01229, EC 2.4.2.8). Catalysed by hypoxanthine phosphoribosyltransferase: hptA.
dGTP => dGMP. dGTP + H2O <=> dGMP + Diphosphate (R01855, EC 3.6.1.-). Catalysed by XTP/dITP diphosphohydrolase: ntpA (GMOLON4_1228).
dGMP <=> Deoxyguanosine. dGMP + H2O <=> Deoxyguanosine + Orthophosphate (R01968, EC 3.1.3.5). Catalysed by 5'-nucleotidase: nagD.
dGMP <=> dGDP. ATP + dGMP <=> ADP + dGDP (R02090, EC 2.7.4.8). Catalysed by guanylate kinase: gmkA.
N6-Succino-2-amino-2'-deoxyadenylate => dZMP. N6-Succino-2-amino-2'-deoxyadenylate <=> dZMP + Fumarate (R12851, EC 4.3.2.2). Catalysed by adenylosuccinate lyase: purB.
dZMP => dZDP. dZMP + ATP <=> dZDP + ADP (R12852, EC 2.7.4.8). Catalysed by guanylate kinase: gmkA.
dZDP => dZTP. dZDP + ATP <=> dZTP + ADP (R12853, EC 2.7.4.6). Catalysed by nucleoside-diphosphate kinase: ndk.
Deoxyguanosine <=> Guanine. Deoxyguanosine + Orthophosphate <=> Guanine + 2-Deoxy-D-ribose 1-phosphate (R01969, EC 2.4.2.1). Catalysed by purine-nucleoside phosphorylase: deoD.
dGTP => Deoxyguanosine. dGTP + H2O <=> Deoxyguanosine + Triphosphate (R01856, EC 3.1.5.1). Catalysed by dGTPase: dgt (GMOLON4_1065).
GTP => Guanosine 3'-diphosphate 5'-triphosphate. ATP + GTP <=> AMP + Guanosine 3'-diphosphate 5'-triphosphate (R00429, EC 2.7.6.5). Catalysed by GTP diphosphokinase / guanosine-3',5'-bis(diphosphate) 3'-diphosphatase: relA (GMOLON4_693).
Guanosine 3'-diphosphate 5'-triphosphate <=> Guanosine 3',5'-bis(diphosphate). Guanosine 3'-diphosphate 5'-triphosphate + H2O <=> Guanosine 3',5'-bis(diphosphate) + Orthophosphate (R03409, EC 3.6.1.11, 3.6.1.40). Catalysed by exopolyphosphatase / guanosine-5'-triphosphate,3'-diphosphate pyrophosphatase: ppx (GMOLON4_2018).
Guanosine 3',5'-bis(diphosphate) <=> GDP. Guanosine 3',5'-bis(diphosphate) + H2O <=> GDP + Diphosphate (R00336, EC 3.1.7.2). Catalysed by GTP diphosphokinase / guanosine-3',5'-bis(diphosphate) 3'-diphosphatase: relA.
IDP <=> ITP. ATP + IDP <=> ADP + ITP (R00722, EC 2.7.4.6). Catalysed by nucleoside-diphosphate kinase: ndk.
ITP => IMP. ITP + H2O <=> IMP + Diphosphate (R00720, EC 3.6.1.66). Catalysed by XTP/dITP diphosphohydrolase: ntpA.
alpha-D-Ribose 1-phosphate <=> D-Ribose 5-phosphate (R01057, EC 5.4.2.2). Catalysed by phosphoglucomutase: pgm (GMOLON4_2593).
XTP => Xanthosine 5'-phosphate. XTP + H2O <=> Xanthosine 5'-phosphate + Diphosphate (R02720, EC 3.6.1.66). Catalysed by XTP/dITP diphosphohydrolase: ntpA.
dIDP <=> dITP. ATP + dIDP <=> ADP + dITP (R03530, EC 2.7.4.6). Catalysed by nucleoside-diphosphate kinase: ndk.
dITP => 2'-Deoxyinosine 5'-phosphate. dITP + H2O <=> 2'-Deoxyinosine 5'-phosphate + Diphosphate (R03531, EC 3.6.1.66). Catalysed by XTP/dITP diphosphohydrolase: ntpA.
Adenylyl sulfate => P1,P4-Bis(5'-adenosyl)tetraphosphate. Adenylyl sulfate + ATP <=> Sulfate + P1,P4-Bis(5'-adenosyl)tetraphosphate (R01618, EC 2.7.7.53). Catalysed by ATP adenylyltransferase: GMOLON4_684.

This pathway is Purine metabolism - Gulosibacter molinativorax.
KEGG pathway gmn00230
Class: Metabolism > Nucleotide metabolism

Modules complete in this genome:
Adenine ribonucleotide biosynthesis, IMP => ADP,ATP (M00049)
Guanine ribonucleotide biosynthesis, IMP => GDP,GTP (M00050)
Deoxyribonucleotide biosynthesis, ADP/GDP/CDP/UDP => dATP/dGTP/dCTP/dUTP (M00053)
PRPP biosynthesis, ribose-5P => PRPP (M00005)
